Nitrogen metabolism in Coprococcus eutactus ERR1022287
Subsystem of AGORA2 Coprococcus eutactus ERR1022287, a genome-scale metabolic model of Coprococcus eutactus ERR1022287, version 2.01. It holds 3 reactions and 1 gene.

1. carbamate hydro-lyase, EC 4.2.1.104
   Cyanate + H2O -> Carbamate  (cytosol)
   Genes: ERR1022287.contigs.RAST.CDS.1105

2. carbamate hydro-lyase, EC 4.2.1.104
   Carbamate + 2 H+ <-> CO2 + Ammonium  (cytosol)
   Genes: ERR1022287.contigs.RAST.CDS.1105

3. Cyanate C-N-lyase
   Cyanate + H+ + Bicarbonate <-> Carbamate + CO2  (cytosol)
   Genes: ERR1022287.contigs.RAST.CDS.1105